EMBL GEMs Chitinophaga sancti DSM 784: Central Metabolism
Organism: Chitinophaga sancti DSM 784
7 reactions and 14 genes.
The model file names no subsystems; reactions are grouped by the subsystem or pathway that their identifiers have in BiGG, VMH, KEGG or MetaCyc, so a group may be only a fragment of its pathway.

1. Glycerol-3-phosphate dehydrogenase (FAD) (G3PD), EC 1.1.99.5
   Flavin adenine dinucleotide oxidized + Glycerol 3-phosphate -> Dihydroxyacetone phosphate + Flavin adenine dinucleotide reduced  (cytosol)
   Genes: WP_072363806.1

2. Gamma-hydroxybutyrate dehydrogenase (NADPH) (GHBDHy), EC 1.1.1.-, 1.1.1.
   H+ + Nicotinamide adenine dinucleotide phosphate - reduced + Succinic semialdehyde <-> Gamma-hydroxybutyrate + Nicotinamide adenine dinucleotide phosphate  (cytosol)
   Genes: WP_072364360.1

3. Isobutyryl-CoA mutase (IBTMr), EC 5.4.99.13
   Butanoyl-CoA <-> Isobutyryl-CoA  (cytosol)
   Genes: WP_072356754.1 and WP_072364303.1

4. Inositol 2-dehydrogenase (INS2D), EC 1.1.1.18
   Myo-Inositol + Nicotinamide adenine dinucleotide -> H+ + Nicotinamide adenine dinucleotide - reduced + 2-Inosose  (cytosol)
   Genes: WP_072359554.1 or WP_072361401.1 or WP_072364095.1 or WP_072366256.1

5. 3-oxoacid CoA-transferase (Succinyl-CoA: acetoacetate) (OCOAT1), EC 2.8.3.5
   Acetoacetate + Succinyl-CoA -> Acetoacetyl-CoA + Succinate  (cytosol)
   Genes: WP_072359126.1 or WP_072359128.1 or (WP_072359126.1 and WP_072359128.1)

6. Fumarate reductase / succinate dehydrogenase (irreversible) (periplasmic, membrane potential dissipating) (FRD2rpp)
   Menaquinone 8 [cytosol] + Succinate [cytosol] + 2 H+ [periplasm] -> Fumarate [cytosol] + 2 H+ [cytosol] + Menaquinol 8 [cytosol]
   Genes: WP_072361153.1 and WP_072361156.1 and WP_072361159.1

7. Pyruvate synthase (POR)
   Coenzyme A + Pyruvate + Ferredoxin (oxidized form 4:2) -> Acetyl-CoA + CO2 + H+ + Ferredoxin (reduced form 4:2)  (cytosol)
   Genes: WP_072362498.1